ALDH18A1
Organism: Homo sapiens
Evidence: text mining, prediction, high-throughput screens or automatic expansion of pathway diagrams; not curated as such by hand
Identifier: P54886
Protein name: Delta-1-pyrroline-5-carboxylate synthase

Text-mined or predicted regulation:
ESR1 (Estrogen receptor) induces transcription of ALDH18A1 [ExTRI, PAZAR, DoRothEA confidence D; PMID 19749156]
Transcription factors without a cited paper, each regulates transcription of ALDH18A1: CEBPA, CTCF, E2F4, EGR1, FOXP1, HNF4A [PAZAR, DoRothEA confidence D]; GLYR1 [ReMap, DoRothEA confidence D]; STAT1 [ARACNe-GTEx, PAZAR, DoRothEA confidence D]

Intercellular roles and location: intracellular